Ribosome biogenesis in eukaryotes - Actinoplanes missouriensis
KEGG pathway ams03008
Organism: Actinoplanes missouriensis (Prokaryotes > Bacteria > Actinomycetota > Actinoplanes)
Genes are placed on KEGG's reference pathway by orthology. The organism may not use every step.
Class: Genetic Information Processing > Translation

Genes
AMIS_70660: putative ribonuclease III [K03685; EC 3.1.26.3]
AMIS_9710: putative oligoribonuclease [K13288; EC 3.1.-.-]
AMIS_16490: hypothetical protein [K07178; EC 2.7.11.1]
